A KEGG organism pathway
Organism: Dissulfurimicrobium hydrothermale (Prokaryotes > Bacteria > Deltaproteobacteria > Dissulfurimicrobium)
The steps and any description are KEGG's general ones. This genome's genes are matched to them by orthology.

## Reactions
- L-Tyrosine <=> 3-(4-Hydroxyphenyl)pyruvate. L-Tyrosine + 2-Oxoglutarate <=> 3-(4-Hydroxyphenyl)pyruvate + L-Glutamate (R00734, EC 2.6.1.1, 2.6.1.9). Catalysed by aspartate aminotransferase: LGS26_02605; histidinol-phosphate aminotransferase: hisC (LGS26_00215); aspartate aminotransferase: LGS26_03970.

Name of this pathway: Tyrosine metabolism - Dissulfurimicrobium hydrothermale
KEGG pathway dhr00350
Class: Metabolism > Amino acid metabolism
